Organism: Comamonas suwonensis. Proteins placed by automatic annotation (unreviewed entries).

Other members. Genes: HF327_014565 (A0A843BA80)

Pathway: nitrate reduction (assimilation) (nitrogen metabolism) in Comamonas suwonensis.
